# Folate biosynthesis - Octopus bimaculoides (California two-spot octopus)
KEGG pathway obi00790
Organism: Octopus bimaculoides (California two-spot octopus) (Eukaryotes > Animals > other Protostomes > Mollusks)
The steps and any description are KEGG's general ones. This genome's genes are matched to them by orthology.
Class: Metabolism > Metabolism of cofactors and vitamins

## Tetrahydrobiopterin biosynthesis, GTP => BH4 (module M00842, complete in this genome)
1) GTP => Formamidopyrimidine nucleoside triphosphate. GTP + H2O <=> Formamidopyrimidine nucleoside triphosphate (R00428, EC 3.5.4.16). Catalysed by GTP cyclohydrolase IA: 106878261.
2) Formamidopyrimidine nucleoside triphosphate => 2,5-Diaminopyrimidine nucleoside triphosphate. Formamidopyrimidine nucleoside triphosphate + H2O <=> 2,5-Diaminopyrimidine nucleoside triphosphate + Formate (R05046, EC 3.5.4.16). Catalysed by GTP cyclohydrolase IA: 106878261.
3) 2,5-Diaminopyrimidine nucleoside triphosphate <=> 2,5-Diamino-6-(5'-triphosphoryl-3',4'-trihydroxy-2'-oxopentyl)-amino-4-oxopyrimidine (R05048, EC 3.5.4.16). Catalysed by GTP cyclohydrolase IA: 106878261.
4) 2,5-Diamino-6-(5'-triphosphoryl-3',4'-trihydroxy-2'-oxopentyl)-amino-4-oxopyrimidine => 7,8-Dihydroneopterin 3'-triphosphate. 7,8-Dihydroneopterin 3'-triphosphate + H2O <=> 2,5-Diamino-6-(5'-triphosphoryl-3',4'-trihydroxy-2'-oxopentyl)-amino-4-oxopyrimidine (R04639, EC 3.5.4.16). Catalysed by GTP cyclohydrolase IA: 106878261.
5) 7,8-Dihydroneopterin 3'-triphosphate => 6-Pyruvoyltetrahydropterin. 7,8-Dihydroneopterin 3'-triphosphate <=> 6-Pyruvoyltetrahydropterin + Triphosphate (R04286, EC 4.2.3.12). Catalysed by 6-pyruvoyltetrahydropterin/6-carboxytetrahydropterin synthase: 106876574.
6) 6-Pyruvoyltetrahydropterin => Tetrahydrobiopterin. Tetrahydrobiopterin + 2 NADP+ <=> 6-Pyruvoyltetrahydropterin + 2 NADPH + 2 H+ (R08208, EC 1.1.1.153). Catalysed by sepiapterin reductase: 106877217.

## Molybdenum cofactor biosynthesis, GTP => molybdenum cofactor (module M00880, complete in this genome)
1) GTP => (8S)-3',8-Cyclo-7,8-dihydroguanosine 5'-triphosphate. GTP + S-Adenosyl-L-methionine + Reduced acceptor <=> (8S)-3',8-Cyclo-7,8-dihydroguanosine 5'-triphosphate + 5'-Deoxyadenosine + L-Methionine + Acceptor (R09394, EC 4.1.99.22). Catalysed by GTP 3',8-cyclase / cyclic pyranopterin monophosphate synthase: 106868074.
2) (8S)-3',8-Cyclo-7,8-dihydroguanosine 5'-triphosphate => Precursor Z. (8S)-3',8-Cyclo-7,8-dihydroguanosine 5'-triphosphate + H2O <=> Precursor Z + Diphosphate (R11372, EC 4.6.1.17). Catalysed by GTP 3',8-cyclase / cyclic pyranopterin monophosphate synthase: 106868074.
3) Precursor Z => Molybdopterin. Precursor Z + 2 Thiocarboxy-[sulfur-carrier protein] <=> Molybdopterin + 2 Sulfur-carrier protein (R09395, EC 2.8.1.12). Catalysed by molybdopterin synthase catalytic subunit: 106875176.
4) Molybdopterin => Adenylated molybdopterin. ATP + Molybdopterin <=> Diphosphate + Adenylated molybdopterin (R09726, EC 2.7.7.75). Catalysed by gephyrin: 106878507.
5) Adenylated molybdopterin => Molybdoenzyme molybdenum cofactor. Adenylated molybdopterin + Molybdate <=> Molybdoenzyme molybdenum cofactor + AMP + H2O (R09735, EC 2.10.1.1). Catalysed by gephyrin: 106878507.

## Further reactions
7,8-Dihydroneopterin 3'-triphosphate => 7,8-Dihydroneopterin. 7,8-Dihydroneopterin 3'-triphosphate + 3 H2O <=> 7,8-Dihydroneopterin + 3 Orthophosphate (R04620, EC 3.1.3.1). Catalysed by alkaline phosphatase: 106875430, 106882835.
Dihydropteroate => Dihydrofolate. ATP + Dihydropteroate + L-Glutamate <=> ADP + Orthophosphate + Dihydrofolate (R02237, EC 6.3.2.17). Catalysed by folylpolyglutamate synthase: 106869592, 106873025, 106878273, 106878724.
7,8-Dihydroneopterin 3'-triphosphate => 6-Carboxy-5,6,7,8-tetrahydropterin. 7,8-Dihydroneopterin 3'-triphosphate + H2O <=> 6-Carboxy-5,6,7,8-tetrahydropterin + Acetaldehyde + Triphosphate (R09959, EC 4.1.2.50). Catalysed by 6-pyruvoyltetrahydropterin/6-carboxytetrahydropterin synthase: 106876574.
Tetrahydrofolate <=> THF-L-glutamate. ATP + Tetrahydrofolate + L-Glutamate <=> ADP + Orthophosphate + THF-L-glutamate (R00942, EC 6.3.2.17). Catalysed by folylpolyglutamate synthase: 106869592, 106873025, 106878273, 106878724.
6-Pyruvoyltetrahydropterin => 6-Lactoyl-5,6,7,8-tetrahydropterin. 6-Lactoyl-5,6,7,8-tetrahydropterin + NADP+ <=> 6-Pyruvoyltetrahydropterin + NADPH + H+ (R04285, EC 1.1.1.184). Catalysed by carbonyl reductase 1: 106869220.
6-Lactoyl-5,6,7,8-tetrahydropterin => Tetrahydrobiopterin. Tetrahydrobiopterin + NADP+ <=> 6-Lactoyl-5,6,7,8-tetrahydropterin + NADPH + H+ (R01813, EC 1.1.1.153). Catalysed by sepiapterin reductase: 106877217.
Tetrahydrobiopterin => 4a-Hydroxytetrahydrobiopterin. L-Phenylalanine + Tetrahydrobiopterin + Oxygen <=> L-Tyrosine + 4a-Hydroxytetrahydrobiopterin (R07211, EC 1.14.16.1). Catalysed by phenylalanine-4-hydroxylase: 106880309.
4a-Hydroxytetrahydrobiopterin => Dihydrobiopterin. 4a-Hydroxytetrahydrobiopterin <=> Dihydrobiopterin + H2O (R04734, EC 4.2.1.96). Catalysed by 4a-hydroxytetrahydrobiopterin dehydratase: 106877459.
Dihydrobiopterin <=> Tetrahydrobiopterin. Dihydrobiopterin + NADH + H+ <=> Tetrahydrobiopterin + NAD+ (R01793, EC 1.5.1.34). Catalysed by dihydropteridine reductase: 106878740.
Tetrahydrobiopterin => 4a-Hydroxytetrahydrobiopterin. L-Tyrosine + Tetrahydrobiopterin + Oxygen <=> 3,4-Dihydroxy-L-phenylalanine + 4a-Hydroxytetrahydrobiopterin (R07212, EC 1.14.16.2). Catalysed by tyrosine 3-monooxygenase: 106871451.
Tetrahydrobiopterin => 4a-Hydroxytetrahydrobiopterin. L-Tryptophan + Tetrahydrobiopterin + Oxygen <=> 5-Hydroxy-L-tryptophan + 4a-Hydroxytetrahydrobiopterin (R07213, EC 1.14.16.4). Catalysed by tryptophan 5-monooxygenase: 106875341.
Dihydrobiopterin <=> Tetrahydrobiopterin. Dihydrobiopterin + NADPH + H+ <=> Tetrahydrobiopterin + NADP+ (R01794, EC 1.5.1.34). Catalysed by dihydropteridine reductase: 106878740.
Sepiapterin => 7,8-Dihydrobiopterin. 7,8-Dihydrobiopterin + NADP+ <=> Sepiapterin + NADPH + H+ (R02975, EC 1.1.1.153, 1.1.1.184). Catalysed by sepiapterin reductase: 106877217; carbonyl reductase 1: 106869220.
6-Pyruvoyltetrahydropterin => 6-(1'-Hydroxy-2'-oxopropyl)-tetrahydropterin. 6-(1'-Hydroxy-2'-oxopropyl)-tetrahydropterin + NADP+ <=> 6-Pyruvoyltetrahydropterin + NADPH + H+ (R11763, EC 1.1.1.153). Catalysed by sepiapterin reductase: 106877217.
THF-polyglutamate <=> THF-polyglutamate. ATP + THF-polyglutamate(n) + L-Glutamate <=> ADP + Orthophosphate + THF-polyglutamate(n+1) (R04241, EC 6.3.2.17). Catalysed by folylpolyglutamate synthase: 106869592, 106873025, 106878273, 106878724.

## Compounds on the reference map, across all species
GTP; Tetrahydrofolate; 5-Phospho-alpha-D-ribose 1-diphosphate; 4-Hydroxybenzoate; Chorismate; Glycolaldehyde; Dihydrobiopterin; Tetrahydrobiopterin; Dihydrofolate; Folate; 4-Aminobenzoate; Sepiapterin; Dihydropteroate; 5,6,7,8-Tetrahydromethanopterin; 6-(Hydroxymethyl)-7,8-dihydropterin; 2,5-Diamino-6-(5-phospho-D-ribosylamino)pyrimidin-4(3H)-one; Pyrimidodiazepine; 7,8-Dihydrobiopterin; THF-polyglutamate; 6-Pyruvoyltetrahydropterin; 6-Lactoyl-5,6,7,8-tetrahydropterin; 6-Hydroxymethyl-7,8-dihydropterin diphosphate; 7,8-Dihydroneopterin; 7,8-Dihydroneopterin 3'-triphosphate; Formamidopyrimidine nucleoside triphosphate; 2,5-Diaminopyrimidine nucleoside triphosphate; Molybdopterin; Dihydroneopterin phosphate; Neopterin; 7,8-Dihydromethanopterin; 2,5-Diamino-6-(5'-triphosphoryl-3',4'-trihydroxy-2'-oxopentyl)-amino-4-oxopyrimidine; Biopterin; THF-L-glutamate; 4-Amino-4-deoxychorismate; 4a-Hydroxytetrahydrobiopterin; 7-Cyano-7-carbaguanine; 7-Aminomethyl-7-carbaguanine; Molybdoenzyme molybdenum cofactor; Precursor Z; Tetrahydrosarcinapterin; Adenylated molybdopterin; Guanylyl molybdenum cofactor; 6-Carboxy-5,6,7,8-tetrahydropterin; 7-Carboxy-7-carbaguanine; L-threo-Tetrahydrobiopterin; 4-(beta-D-Ribofuranosyl)aniline 5'-phosphate; N-[(7,8-Dihydropterin-6-yl)methyl]-4-(beta-D-ribofuranosyl)aniline 5'-phosphate; 7,8-Dihydroneopterin 2'-phosphate; 7,8-Dihydroneopterin 2',3'-cyclic phosphate; 5,6,7,8-Tetrahydromonapterin; 7,8-Dihydromonapterin; 7,8-Dihydroxanthopterin; 7,8-Dihydromonapterin 3'-triphosphate; 4-(beta-D-Ribofuranosyl)phenol 5'-phosphate; (8S)-3',8-Cyclo-7,8-dihydroguanosine 5'-triphosphate; Cytidylyl molybdenum cofactor; Thio-molybdenum cofactor; 6-(1'-Hydroxy-2'-oxopropyl)-tetrahydropterin

## Modules complete in this genome
Tetrahydrobiopterin biosynthesis, GTP => BH4 (M00842)
Molybdenum cofactor biosynthesis, GTP => molybdenum cofactor (M00880)

## Related pathways
Purine metabolism; Phenylalanine, tyrosine and tryptophan biosynthesis; One carbon pool by folate
